Removal of superoxide radicals

Organism: Zoysia japonica
Source: Plant Reactome R-ZJA-1119403

Inferred computationally, by protein orthology, from the curated rice pathway; names of forms and residue numbers follow that pathway's proteins.

Parent pathway: Reactive oxygen species (ROS) homeostasis

Steps (the source gives no order):

Step 1: Superoxide dismutase cytosol
Inputs: H+ + O2.-
Outputs: O2 + H2O2
Takes place in: cytosol
Catalysed by: Homologues of copper/zinc superoxide dismutase, superoxide dismutase copper chaperone activity
Where:
  O2.- = superoxide
  Homologues of copper/zinc superoxide dismutase = any of Zjn_sc00003.1.g00540.1.sm.mkhc, Zjn_sc00002.1.g10000.1.sm.mkhc, Zjn_sc00078.1.g03310.1.sm.mkhc, Zjn_sc00015.1.g08080.1.sm.mkhc
Follows, from another pathway: RBOHs generate superoxide from oxygen in plasma membrane (in Generation of superoxide radicals)

Step 2: Superoxide dismutase mt
Inputs: H+ + O2.-
Outputs: O2 + H2O2
Takes place in: mitochondrial matrix
Catalysed by: Homologues of superoxide dismutase [mitochondrion]
Where:
  Homologues of superoxide dismutase = any of Zjn_sc00075.1.g01070.1.sm.mkhc, Zjn_sc00075.1.g01060.1.sm.mk
Follows, from another pathway: RBOHs generate superoxide from oxygen during respiration in the mitochondria (in Generation of superoxide radicals)

Step 3: Superoxide dismutase plastid
Inputs: 2 H+ [plastid stroma] + O2.- [plastid stroma]
Outputs: H2O2 [plastid stroma] + O2 [plastid]
Catalysed by: SOD/SODCC [plastid], superoxide dismutase activity (EC 1.15.1.1)
Where:
  SOD/SODCC = any of Zjn_sc00049.1.g00260.1.sm.mk, Homologues of copper/zinc superoxide dismutase
Follows, from another pathway: RBOH generate superoxide from oxygen in plastid (in Generation of superoxide radicals)
Leads on, in another pathway, to: Removal of superoxide radicals

Participating genes (7): Zjn_sc00002.1.g10000.1.sm.mkhc, Zjn_sc00003.1.g00540.1.sm.mkhc, Zjn_sc00015.1.g08080.1.sm.mkhc, Zjn_sc00049.1.g00260.1.sm.mk, Zjn_sc00075.1.g01060.1.sm.mk, Zjn_sc00075.1.g01070.1.sm.mkhc, Zjn_sc00078.1.g03310.1.sm.mkhc